Organism: Pan paniscus
Source: Rat Genome Database Pathway Ontology annotations
Evidence codes: ISO sequence orthology

Genes annotated directly: ISO from SMPDB (11):
- CLIC2 (CLIC family member 2)
- ATP4A (ATPase H+/K+ transporting subunit alpha)
- CA1 (carbonic anhydrase 1)
- SSTR4 (somatostatin receptor 4)
- CCKBR (cholecystokinin B receptor)
- CHRM3 (cholinergic receptor muscarinic 3)
- HRH2 (histamine receptor H2)
- ATP4B (ATPase H+/K+ transporting subunit beta)
- SST (somatostatin)
- GAST (gastrin)
- SLC26A3 (solute carrier family 26 member 3)

Pathway: lansoprazole pharmacodynamics pathway
The pathway of lansoprazole-target interaction and of the biochemical or physiological responses to drug. Lansoprazole is a compound in the class of proton pump inhibitors pharmacologically related to omperazole, used in the treatment of acid-related disorders. Genetic variations can cause differences in the response of the organism to the drug.
Identifier: PW:0001965
Parent terms: is a lansoprazole drug pathway
